A KEGG organism pathway
Organism: Streptomyces mirabilis (Prokaryotes > Bacteria > Actinomycetota > Streptomyces)
Projected from a reference pathway through KEGG orthologs, so not all of it need apply to this organism.
Only part of this genome's gene assignments is listed here.

## Reaction sequence 1
1. L-Aspartate => Iminoaspartate. L-Aspartate + Oxygen <=> Iminoaspartate + Hydrogen peroxide (R00481, EC 1.4.3.16). Catalysed by L-aspartate oxidase: SMIR_16060.
2. Iminoaspartate => Quinolinate. Quinolinate + 2 H2O + Orthophosphate <=> Iminoaspartate + Glycerone phosphate (R04292, EC 2.5.1.72). Catalysed by quinolinate synthase: nadA (SMIR_28145).
3. Quinolinate => Nicotinate D-ribonucleotide. Nicotinate D-ribonucleotide + Diphosphate + CO2 <=> Quinolinate + 5-Phospho-alpha-D-ribose 1-diphosphate (R03348, EC 2.4.2.19). Catalysed by nicotinate-nucleotide pyrophosphorylase (carboxylating): SMIR_16055.
4. Nicotinate D-ribonucleotide <=> Deamino-NAD+. ATP + Nicotinate D-ribonucleotide <=> Diphosphate + Deamino-NAD+ (R03005, EC 2.7.7.18). Catalysed by nicotinate-nucleotide adenylyltransferase: nadD (SMIR_25545).
5. Deamino-NAD+ => NAD+. ATP + Deamino-NAD+ + L-Glutamine + H2O <=> AMP + Diphosphate + NAD+ + L-Glutamate (R00257, EC 6.3.5.1). Catalysed by NAD+ synthase (glutamine-hydrolysing): SMIR_27690.

## Further reactions
  Maleic acid <=> Fumarate (R01087, EC 5.2.1.1). Catalysed by maleate isomerase: SMIR_24090.
  Nicotinate D-ribonucleotide => Nicotinate D-ribonucleoside. Nicotinate D-ribonucleotide + H2O <=> Nicotinate D-ribonucleoside + Orthophosphate (R03346, EC 3.1.3.5). Catalysed by 5'-nucleotidase: SMIR_19985; 5'-nucleotidase: SMIR_23930.
  Nicotinate D-ribonucleoside <=> Nicotinate. Nicotinate D-ribonucleoside + Orthophosphate <=> Nicotinate + alpha-D-Ribose 1-phosphate + H+ (R02295, EC 2.4.2.1). Catalysed by purine-nucleoside phosphorylase: SMIR_13255.
  Deamino-NAD+ => Nicotinate D-ribonucleotide. Deamino-NAD+ + H2O <=> AMP + Nicotinate D-ribonucleotide (R03004, EC 3.6.1.22). Catalysed by NAD+ diphosphatase: nudC (SMIR_11835).
  Nicotinamide => Nicotinate. Nicotinamide + H2O <=> Nicotinate + Ammonia (R01268, EC 3.5.1.19). Catalysed by nicotinamidase/pyrazinamidase: SMIR_23530.
  NAD+ => Nicotinamide D-ribonucleotide. NAD+ + H2O <=> AMP + Nicotinamide D-ribonucleotide (R00103, EC 3.6.1.22). Catalysed by NAD+ diphosphatase: nudC.
  Nicotinamide D-ribonucleotide <=> NAD+. ATP + Nicotinamide D-ribonucleotide <=> Diphosphate + NAD+ (R00137, EC 2.7.7.18). Catalysed by nicotinate-nucleotide adenylyltransferase: nadD.
  NAD+ => Nicotinamide. NAD+ + Histone N6-acetyl-L-lysine + H2O <=> Nicotinamide + Histone-L-lysine + O-Acetyl-ADP-ribose + H+ (R10633, EC 2.3.1.286). Catalysed by NAD-dependent protein deacetylase/lipoamidase: SMIR_03690.
  NAD+ => Nicotinamide. NAD+ + Protein N6-acetyl-L-lysine + H2O <=> Nicotinamide + Protein lysine + O-Acetyl-ADP-ribose + H+ (R10634, EC 2.3.1.286). Catalysed by NAD-dependent protein deacetylase/lipoamidase: SMIR_03690.
  Nicotinamide D-ribonucleotide => Nicotinate D-ribonucleotide. Nicotinamide D-ribonucleotide + H2O <=> Nicotinate D-ribonucleotide + Ammonia (R02322, EC 3.5.1.42). Catalysed by nicotinamide-nucleotide amidase: SMIR_08650.
  Nicotinamide D-ribonucleotide => Nicotinamide-beta-riboside. Nicotinamide D-ribonucleotide + H2O <=> Nicotinamide-beta-riboside + Orthophosphate (R02323, EC 3.1.3.5). Catalysed by 5'-nucleotidase: SMIR_19985; 5'-nucleotidase: SMIR_23930.
  Nicotinamide-beta-riboside <=> Nicotinamide. Nicotinamide-beta-riboside + Orthophosphate <=> Nicotinamide + alpha-D-Ribose 1-phosphate (R02294, EC 2.4.2.1). Catalysed by purine-nucleoside phosphorylase: SMIR_13255.

Name of this pathway: Nicotinate and nicotinamide metabolism - Streptomyces mirabilis
KEGG pathway smib00760
Class: Metabolism > Metabolism of cofactors and vitamins

## Modules complete in this genome
  NAD biosynthesis, aspartate => quinolinate => NAD (M00115)
